# Cytoskeleton in muscle cells - Panthera pardus (leopard)
KEGG pathway ppad04820
Organism: Panthera pardus (leopard) (Eukaryotes > Animals > Mammals > Carnivora)
The steps and any description are KEGG's general ones. This genome's genes are matched to them by orthology.
Class: Cellular Processes > Cell motility

Genes:
- AMPD3 (109271127): AMP deaminase 3 isoform X1 [K01490; EC 3.5.4.6]
- AMPD2 (109272001): AMP deaminase 2 isoform X1 [K01490; EC 3.5.4.6]
- AMPD1 (109272104): LOW QUALITY PROTEIN: AMP deaminase 1 [K01490; EC 3.5.4.6]
- 109257219: sodium/potassium-transporting ATPase subunit alpha-4 isoform X1 [K01539; EC 7.2.2.13]
- ATP1A2 (109257221): sodium/potassium-transporting ATPase subunit alpha-2 [K01539; EC 7.2.2.13]
- ATP1A3 (109257944): sodium/potassium-transporting ATPase subunit alpha-3 isoform X1 [K01539; EC 7.2.2.13]
- ATP1A1 (109272127): sodium/potassium-transporting ATPase subunit alpha-1 isoform X1 [K01539; EC 7.2.2.13]
- ATP1B2 (109245933): sodium/potassium-transporting ATPase subunit beta-2 isoform X1 [K01540]
- ATP1B4 (109250740): protein ATP1B4 isoform X1 [K01540]
- ATP1B1 (109251996): sodium/potassium-transporting ATPase subunit beta-1 [K01540]
- ATP1B3 (109260258): sodium/potassium-transporting ATPase subunit beta-3 [K01540]
- ENO3 (109246012): beta-enolase [K01689; EC 4.2.1.11]
- ENO1 (109274057): alpha-enolase isoform X1 [K01689; EC 4.2.1.11]
- ENO2 (109276099): gamma-enolase isoform X1 [K01689; EC 4.2.1.11]
- FMN2 (109251560): formin 2 [K02184]
- DAAM1 (109268400): disheveled-associated activator of morphogenesis 1 isoform X1 [K04512]
- DAAM2 (109271577): disheveled-associated activator of morphogenesis 2 isoform X1 [K04512]
- THBS2 (109245441): thrombospondin-2 isoform X1 [K04659]
- COMP (109247641): cartilage oligomeric matrix protein [K04659]
- THBS3 (109256247): thrombospondin-3 isoform X1 [K04659]
- THBS4 (109274929): thrombospondin-4 [K04659]
- DCN (109265315): decorin [K04660]
- LAMA1 (109248611): laminin subunit alpha-1 isoform X1 [K05637]
- LAMA2 (109260619): laminin subunit alpha-2 [K05637]
- ACTB (109251167): actin, cytoplasmic 1 [K05692]
- ACTG1 (109276785): actin, cytoplasmic 2 [K05692]
- VCL (109264429): vinculin isoform X1 [K05700]
- FN1 (109265107): fibronectin isoform X1 [K05717]
- ITGB1 (109276308): integrin beta-1 isoform X1 [K05719]
- MYL1 (109265128): myosin light chain 1 [K05738]
- DIAPH1 (109252200): protein diaphanous homolog 1 isoform X1 [K05740]
- DIAPH2 (109258453): protein diaphanous homolog 2 isoform X1 [K05741]
- DIAPH3 (109247149): protein diaphanous homolog 3 isoform X1 [K05745]
- TNNC1 (109247906): troponin C, slow skeletal and cardiac muscles [K05865]
- SPTAN1 (109250065): spectrin alpha chain, non-erythrocytic 1 isoform X1 [K06114]
- SPTBN1 (109250742): spectrin beta, non-erythrocytic 1/4/5 [K06115]
- SPTBN4 (109256584): spectrin beta, non-erythrocytic 1/4/5 [K06115]
- SPTBN5 (109262591): spectrin beta, non-erythrocytic 1/4/5 [K06115]
- COL1A1 (109247299): collagen alpha-1(I) chain isoform X1 [K06236]
- COL1A2 (109263702): collagen alpha-2(I) chain isoform X1 [K06236]
- COL4A6 (109253654): collagen alpha-6(IV) chain isoform X1 [K06237]
- COL4A5 (109253658): collagen alpha-5(IV) chain isoform X1 [K06237]
- COL4A1 (109263959): collagen alpha-1(IV) chain [K06237]
- COL4A2 (109264069): collagen alpha-2(IV) chain isoform X1 [K06237]
- COL4A4 (109264961): collagen alpha-4(IV) chain isoform X1 [K06237]
- COL4A3 (109264962): collagen alpha-3(IV) chain isoform X1 [K06237]
- COL6A2 (109258089): collagen alpha-2(VI) chain isoform X1 [K06238]
- COL6A1 (109258106): collagen alpha-1(VI) chain [K06238]
- 109258923: collagen alpha-4(VI) chain-like isoform X1 [K06238]
- COL6A5 (109258949): collagen alpha-5(VI) chain isoform X1 [K06238]
- COL6A6 (109258972): collagen alpha-6(VI) chain [K06238]
- COL6A3 (109264846): collagen alpha-3(VI) chain isoform X1 [K06238]
- AGRN (109273904): agrin [K06254]
- HSPG2 (109274267): basement membrane-specific heparan sulfate proteoglycan core protein [K06255]
- SDC1 (109268014): syndecan-1 [K06257]
- DAG1 (109247807): dystroglycan 1 [K06265]
- TLN2 (109262894): talin-2 [K06271]
- TLN1 (109270161): talin-1 isoform X1 [K06271]
- ZYX (109269180): zyxin [K06273]
- ITGA2B (109258195): integrin alpha-IIb [K06476]
- ITGA1 (109275894): integrin alpha-1 isoform X1 [K06480]
- ITGA2 (109275896): integrin alpha-2 [K06481]
- ITGA3 (109247309): integrin alpha-3 isoform X1 [K06482]
- ITGA4 (109273952): integrin alpha-4 isoform X1 [K06483]
- ITGA5 (109249251): integrin alpha-5 [K06484]
- ITGA6 (109273006): integrin alpha-6 isoform X1 [K06485]
- ITGAV (109274234): integrin alpha-V [K06487]
- ITGB4 (109276923): integrin beta-4 isoform X1 [K06525]
- ITGA7 (109270291): integrin alpha-7 isoform X1 [K06583]
- ITGA8 (109273690): integrin alpha-8 [K06584]
- ITGA9 (109248733): integrin alpha-9 [K06585]
- ITGA10 (109259168): integrin alpha-10 isoform X1 [K06586]
- ITGA11 (109262786): integrin alpha-11 isoform X1 [K06587]
- ITGB5 (109266512): integrin beta-5 isoform X1 [K06588]
- ITGB6 (109271789): integrin beta-6 isoform X1 [K06589]
- ITGB7 (109249190): integrin beta-7 [K06590]
- ITGB8 (109263803): integrin beta-8 [K06591]
- VCAN (109274901): versican core protein isoform X1 [K06793]
- FBN1 (109263021): fibrillin-1 isoform X1 [K06825]
- NID1 (109248870): nidogen (entactin) [K06826]
- NID2 (109268478): nidogen (entactin) [K06826]
- DSG2 (109276440): desmoglein 2 [K07597]
- DSC2 (109276448): desmocollin 2 [K07601]
- VIM (109273683): vimentin [K07606]
- DES (109265022): desmin [K07610]
- LMNB1 (109250941): lamin-B1 isoform X1 [K07611]
- LMNB2 (109257673): lamin-B2 isoform X1 [K07611]
- BGN (109259864): biglycan [K08118]
- COL9A1 (109248201): collagen alpha-1(IX) chain [K08131]
- COL9A3 (109253350): collagen alpha-3(IX) chain [K08131]
- COL9A2 (109254858): collagen alpha-2(IX) chain isoform X1 [K08131]
- CAPN3 (109263103): calpain-3 [K08573; EC 3.4.22.54]
- ANK2 (109248339): ankyrin-2 [K09255]
- ANK3 (109264292): ankyrin-3 [K09259]
- TPM3 (109256216): tropomyosin 3 [K09290]
- CSRP1 (109256248): cysteine and glycine-rich protein [K09377]
- 109261681: cysteine and glycine-rich protein [K09377]
- CSRP2 (109270544): cysteine and glycine-rich protein [K09377]
- CSRP3 (109271237): cysteine and glycine-rich protein [K09377]
- JUP (109258560): junction plakoglobin [K10056]
- MYL2 (109277655): myosin regulatory light chain 2, ventricular/cardiac muscle isoform [K10351]
- MYH10 (109245884): myosin-10 isoform X1 [K10352]
- MYH14 (109253020): LOW QUALITY PROTEIN: myosin-14 [K10352]
- MYH9 (109265504): myosin-9 isoform X1 [K10352]
- MYH11 (109278371): myosin-11 isoform X1 [K10352]
- ACTA1 (109248958): actin, alpha skeletal muscle [K10354]
- CAPZA2 (109248388): F-actin-capping protein subunit alpha-2 [K10364]
- CAPZA3 (109268680): F-actin-capping protein subunit alpha-3 [K10364]
- CAPZA1 (109272064): F-actin-capping protein subunit alpha-1 isoform X1 [K10364]
- 109278822: F-actin-capping protein subunit alpha-1 [K10364]
- CAPZB (109274221): F-actin-capping protein subunit beta isoform X1 [K10365]
- DMD (109249343): dystrophin [K10366]
- TMOD4 (109256997): tropomodulin [K10370]
- TMOD3 (109262981): tropomodulin [K10370]
- TMOD2 (109262983): tropomodulin [K10370]
- TMOD1 (109270112): tropomodulin [K10370]
- TNNI1 (109256192): troponin I, slow skeletal muscle [K10371]
- TNNT1 (109259918): troponin T, slow skeletal muscle [K10372]
- TPM2 (109270167): tropomyosin 2 [K10374]
- TPM4 (109247528): tropomyosin 4 [K10375]
- DSP (109249424): desmoplakin [K10381]
- PLEC (109258306): plectin [K10388]
- TRIM54 (109266810): tripartite motif-containing protein 54 [K10653]
- TRIM55 (109260945): tripartite motif-containing protein 55 isoform X1 [K10654]
- TRIM63 (109256777): E3 ubiquitin-protein ligase TRIM63 isoform X1 [K10655; EC 2.3.2.27]
- TNNC2 (109272361): troponin C, skeletal muscle [K12042]
- TNNI2 (109259419): troponin I, fast skeletal muscle [K12043]
- TNNI3 (109259919): troponin I, cardiac muscle isoform X1 [K12044]
- TNNT2 (109256136): troponin T, cardiac muscle [K12045]
- TNNT3 (109259391): troponin T, fast skeletal muscle [K12046]
- ACTC1 (109263206): actin, alpha cardiac muscle [K12314]
- ACTG2 (109262947): actin, gamma-enteric smooth muscle [K12315]
- MYBPC1 (109265405): myosin-binding protein C, slow-type [K12557]
- MYBPC2 (109252864): myosin-binding protein C, fast-type [K12558]
- SGCD (109276011): delta-sarcoglycan [K12563]
- SGCG (109266169): gamma-sarcoglycan [K12564]
- SGCA (109247303): alpha-sarcoglycan [K12565]
- SGCB (109279221): beta-sarcoglycan [K12566]
- TTN (109273778): LOW QUALITY PROTEIN: titin [K12567; EC 2.7.11.1]
- MYBPC3 (109245117): myosin-binding protein C, cardiac-type [K12568]
- EMD (109259872): emerin [K12569]
- LMNA (109256198): lamin [K12641]
- PKP2 (109268816): plakophilin 2 [K12642]
- MYL3 (109247726): myosin light chain 3 [K12749]
- MYL4 (109259741): myosin light chain 4 [K12750]
- MYL5 (109259322): myosin light chain 5 isoform X1 [K12753]
- MYL7 (109267914): myosin regulatory light chain 2, atrial isoform isoform X1 [K12754]
- MYL9 (109272490): myosin regulatory light polypeptide 9 isoform X1 [K12755]
- 109258960: fast skeletal myosin light chain 2 [K12758]
- MYL11 (109258998): myosin regulatory light chain 2, skeletal muscle isoform [K12758]
- ELN (109250609): elastin [K14211]
- FHL1 (109250456): four and a half LIM domains protein 1 [K14365]
- FHL2 (109254537): four and a half LIM domains protein 2 [K14380]
- SDC3 (109255239): syndecan 3 [K16337]
- SDC4 (109272379): syndecan 4 [K16338]
- THBS1 (109263182): thrombospondin-1 [K16857]
- FBLN2 (109257491): fibulin 1/2 [K17307]
- FBLN1 (109265717): fibulin 1/2 [K17307]
- OBSCN (109259588): obscurin [K17531; EC 2.7.11.1]
- NEB (109271005): nebulin [K18267]
- SYNE1 (109256406): nesprin-1 [K19326]
- SYNE2 (109268343): nesprin-2 [K19346]
- SUN1 (109251093): SUN domain-containing protein 1/2 [K19347]
- SUN2 (109265569): SUN domain-containing protein 1/2 [K19347]
- LBR (109250738): Delta14-sterol reductase (lamin-B receptor) [K19532; EC 1.3.1.70]
- COL3A1 (109274385): collagen alpha-1(III) chain isoform X1 [K19720]
- COL24A1 (109246205): collagen alpha-1(XXIV) chain isoform X1 [K19721]
- COL5A3 (109254132): collagen alpha-3(V) chain isoform X1 [K19721]
- COL5A1 (109258246): collagen alpha-1(V) chain [K19721]
- COL27A1 (109269928): collagen alpha-1(XXVII) chain isoform X1 [K19721]
- COL11A2 (109271424): collagen alpha-2(XI) chain isoform X1 [K19721]
- COL11A1 (109271945): collagen alpha-1(XI) chain isoform X1 [K19721]
- COL5A2 (109274377): collagen alpha-2(V) chain isoform X1 [K19721]
- LDB3 (109264519): PDZ and LIM domain protein 5/6/7 [K19867]
- PDLIM7 (109267590): PDZ and LIM domain protein 5/6/7 [K19867]
- PDLIM5 (109275690): PDZ and LIM domain protein 5/6/7 [K19867]
- MYOT (109252112): myotilin isoform X1 [K19875]
- TCAP (109247419): telethonin [K19879]
- ACTN3 (109246806): alpha-actinin-3 isoform X1 [K21073]
- ACTN2 (109248861): alpha-actinin-2 isoform X1 [K21073]
- ANKRD1 (109264641): ankyrin repeat domain-containing protein 1 isoform X1 [K21433]
- ANKRD2 (109272716): LOW QUALITY PROTEIN: ankyrin repeat domain-containing protein 2 [K21434]
- ANKRD23 (109274266): ankyrin repeat domain-containing protein 23 [K21438]
- SYNE3 (109274521): nesprin-3 [K21761]
- MYPN (109264321): myopalladin [K22028]
- LMOD1 (109256276): leiomodin [K22030]
- LMOD2 (109268918): leiomodin [K22030]
- LMOD3 (109279027): leiomodin [K22030]
- SSPN (109268754): sarcospan [K22194]
- FBN2 (109250917): fibrillin-2 [K23342]
- FBN3 (109254208): LOW QUALITY PROTEIN: fibrillin-3 [K23342]
- PDLIM4 (109250895): PDZ and LIM domain protein 1/2/3/4 [K23353]
- PDLIM3 (109251001): PDZ and LIM domain protein 1/2/3/4 [K23353]
- PDLIM1 (109264685): PDZ and LIM domain protein 1/2/3/4 [K23353]
- PDLIM2 (109277347): PDZ and LIM domain protein 1/2/3/4 [K23353]
- SPTBN2 (109246814): spectrin beta, non-erythrocytic 2 [K23932]
- FMNL3 (109249079): formic-like protein [K23957]
- FMNL1 (109258172): formic-like protein [K23957]
- FMNL2 (109271215): formic-like protein [K23957]
- SNTA1 (109272555): alpha-syntrophin [K24063]
- SNTB2 (109270617): beta-syntrophin [K24064]
- SNTB1 (109273212): beta-syntrophin [K24064]
- SYNPO2 (109248647): synaptopodin-2 [K24066]
- 109245864: myosin-2 [K24220]
- FHL3 (109255505): four and a half LIM domains protein 3 [K24414]
- NRAP (109272920): nebulin-related-anchoring protein [K24421]
- MYBPH (109250455): myosin-binding protein H [K24494]
- MYBPHL (109271988): myosin-binding protein H [K24494]
- MYOM1 (109248582): myomesin [K24495]
- MYOM2 (109254257): myomesin [K24495]
- MYOM3 (109274312): myomesin [K24495]
- NEBL (109273660): nebulette [K25865]
- DTNA (109276417): dystrobrevin alpha [K26998]
- SGCE (109263706): epsilon-sarcoglycan [K27061]
- SGCZ (109277219): zeta-sarcoglycan [K27062]
- XIRP1 (109248773): xin actin-binding repeat-containing protein [K27381]
- XIRP2 (109272409): xin actin-binding repeat-containing protein [K27381]
- CKM (109253241): creatine kinase M-type [K27382; EC 2.7.3.2]
- FLNC (109268963): filamin-C [K27393]
- TMEM43 (109257476): transmembrane protein 43 [K27488]
